Organism: Oceanibaculum pacificum. Proteins placed by automatic annotation (unreviewed entries).

Other members. Genes: AUP43_02825 (A0A154VWZ7)

Pathway: acetoin degradation (ketone degradation) in Oceanibaculum pacificum.
